Organism: Phreatobacter aquaticus. Proteins placed by automatic annotation (unreviewed entries).

Sub-pathway: IMP from hypoxanthine
Step 1 of 1: hypoxanthine phosphoribosyltransferase (EC 2.4.2.8). Genes: hpt (E8L99_04325, A0A4D7QCY0)
  GMP + diphosphate = guanine + 5-phospho-alpha-D-ribose 1-diphosphate [RHEA:25424]
  IMP + diphosphate = hypoxanthine + 5-phospho-alpha-D-ribose 1-diphosphate [RHEA:17973]

Pathway: IMP biosynthesis via salvage pathway (purine metabolism) in Phreatobacter aquaticus.
